One subsystem of EMBL GEMs Lactobacillus psittaci DSM 15354, a genome-scale metabolic model of Lactobacillus psittaci DSM 15354: 39 reactions and 17 genes.
The model file names no subsystems; reactions are grouped by the subsystem or pathway that their identifiers have in BiGG, VMH, KEGG or MetaCyc, so a group may be only a fragment of its pathway.

1. Acetaldehyde reversible transport
   Acetaldehyde [extracellular space] <=> Acetaldehyde [cytosol]
   Genes: none (spontaneous)

2. Alpha ketoglutaratemalate transporter
   2-Oxoglutarate [cytosol] + L-Malate [extracellular space] <=> L-Malate [cytosol] + 2-Oxoglutarate [extracellular space]
   Genes: WP_034538360.1

3. D arabinose reversible transport
   D Arabinose [extracellular space] <=> D Arabinose [cytosol]

4. L arganine reversible transport via proton symport
   L-Arginine [extracellular space] + H+ [extracellular space] => L-Arginine [cytosol] + H+ [cytosol]
   Genes: WP_027825522.1

5. ARGtiDF
   L-Arginine [extracellular space] <=> L-Arginine [cytosol]
   Genes: WP_027825097.1

6. Butyrate transport via proton symport, reversible
   Butyrate (n-C4:0) [extracellular space] + H+ [extracellular space] <=> Butyrate (n-C4:0) [cytosol] + H+ [cytosol]

7. Benzoate transport (diffusion)
   Benzoate [extracellular space] <=> Benzoate [cytosol]
   Genes: none (spontaneous)

8. CO2 transporter via diffusion
   CO2 [extracellular space] <=> CO2 [cytosol]
   Genes: none (spontaneous)

9. Cytidine transport in via sodium symport
   Cytidine [extracellular space] + Sodium [extracellular space] => Cytidine [cytosol] + Sodium [cytosol]

10. M-diaminopimelic acid ABC transport
   ATP [cytosol] + H2O [cytosol] + Meso-2,6-Diaminoheptanedioate [extracellular space] => Meso-2,6-Diaminoheptanedioate [cytosol] + ADP [cytosol] + H+ [cytosol] + Phosphate [cytosol]

11. D lactate transport via proton symport
   H+ [extracellular space] + D-Lactate [extracellular space] <=> H+ [cytosol] + D-Lactate [cytosol]
   Genes: WP_027824976.1

12. Deoxyribose transport via ABC system
   ATP [cytosol] + H2O [cytosol] + Deoxyribose [extracellular space] => ADP [cytosol] + H+ [cytosol] + Phosphate [cytosol] + Deoxyribose [cytosol]

13. Ethanolamine transport via diffusion  extracellular
   Ethanolamine [extracellular space] <=> Ethanolamine [cytosol]

14. D-glucose transport in via proton symport
   D-Glucose [extracellular space] + H+ [extracellular space] => D-Glucose [cytosol] + H+ [cytosol]
   Genes: WP_027824944.1

15. Glyceraldehyde facilitated diffusion
   D-Glyceraldehyde [extracellular space] <=> D-Glyceraldehyde [cytosol]
   Genes: WP_034538129.1

16. Glycerol transport via channel
   Glycerol [cytosol] <=> Glycerol [extracellular space]
   Genes: WP_034538129.1

17. Glycine reversible transport via proton symport
   Glycine [extracellular space] + H+ [extracellular space] <=> Glycine [cytosol] + H+ [cytosol]
   Genes: WP_027824586.1 or WP_027825115.1

18. Guanine reversible transport via proton symport
   Guanine [extracellular space] + H+ [extracellular space] => Guanine [cytosol] + H+ [cytosol]
   Genes: WP_027825053.1

19. H2O transport via diffusion
   H2O [extracellular space] <=> H2O [cytosol]
   Genes: none (spontaneous)

20. H2St
   Hydrogen sulfide [extracellular space] <=> Hydrogen sulfide [cytosol]
   Genes: none (spontaneous)

21. Hypoxanthine reversible transport via proton symport
   H+ [extracellular space] + Hypoxanthine [extracellular space] => H+ [cytosol] + Hypoxanthine [cytosol]
   Genes: WP_027825053.1

22. Potassium reversible transport  via proton symport
   H+ [extracellular space] + Potassium [extracellular space] => H+ [cytosol] + Potassium [cytosol]
   Genes: WP_027825331.1

23. Lactose transport via proton symport
   H+ [extracellular space] + Lactose [extracellular space] <=> H+ [cytosol] + Lactose [cytosol]

24. LYStiDF
   L-Lysine [extracellular space] <=> L-Lysine [cytosol]
   Genes: WP_027825097.1

25. Mannose-6-phosphate transport via phosphate antiport
   2 Phosphate [cytosol] + D-Mannose 6-phosphate [extracellular space] => D-Mannose 6-phosphate [cytosol] + 2 Phosphate [extracellular space]

26. Melibiose transport in via symport
   H+ [extracellular space] + Melibiose [extracellular space] => H+ [cytosol] + Melibiose [cytosol]
   Genes: WP_027825795.1

27. Sodium proton antiporter  HNA is 11
   Sodium [cytosol] + H+ [extracellular space] => H+ [cytosol] + Sodium [extracellular space]
   Genes: WP_027825150.1 or WP_027825270.1 or WP_027825556.1

28. Sodium proton antiporter (H:NA is 1.5)
   2 Sodium [cytosol] + 3 H+ [extracellular space] => 3 H+ [cytosol] + 2 Sodium [extracellular space]
   Genes: WP_027825556.1

29. Nicotinamide acid uptake
   Nicotinamide [extracellular space] => Nicotinamide [cytosol]

30. Ammonia reversible transport
   Ammonium [extracellular space] <=> Ammonium [cytosol]
   Genes: none (spontaneous)

31. O2 transport  diffusion
   O2 [extracellular space] <=> O2 [cytosol]
   Genes: none (spontaneous)

32. Phosphate reversible transport via symport
   H+ [extracellular space] + Phosphate [extracellular space] <=> H+ [cytosol] + Phosphate [cytosol]
   Genes: WP_027824814.1

33. Pantothenate reversible transport via proton symport
   H+ [extracellular space] + (R)-Pantothenate [extracellular space] <=> H+ [cytosol] + (R)-Pantothenate [cytosol]

34. Na+/Proline-L symporter
   Sodium [extracellular space] + L-Proline [extracellular space] => Sodium [cytosol] + L-Proline [cytosol]

35. Spermidine transport out via proton antiport
   Spermidine [cytosol] + H+ [extracellular space] => H+ [cytosol] + Spermidine [extracellular space]
   Genes: WP_027824823.1

36. Thiamine transport in via proton symport
   H+ [extracellular space] + Thiamin [extracellular space] => H+ [cytosol] + Thiamin [cytosol]

37. Urea transport via facilitate diffusion
   Urea [extracellular space] <=> Urea [cytosol]
   Genes: WP_034538129.1

38. Ornithine transport via diffusion
   Ornithine [extracellular space] <=> Ornithine [cytosol]
   Genes: WP_027825097.1

39. Putrescine/ornithine antiporter
   Ornithine [cytosol] + Putrescine [extracellular space] <=> Putrescine [cytosol] + Ornithine [extracellular space]
   Genes: WP_027824801.1

Genes: WP_034538360.1, WP_027825522.1, WP_027825097.1, WP_027824976.1, WP_027824944.1, WP_034538129.1, WP_027824586.1, WP_027825115.1, WP_027825053.1, WP_027825331.1, WP_027825795.1, WP_027825150.1, WP_027825270.1, WP_027825556.1, WP_027824814.1, WP_027824801.1, WP_027824823.1

Subsystem: Transport, extracellular